Pathway: Pentose and glucuronate interconversions - Pseudanabaena galeata
KEGG pathway pgx00040
Organism: Pseudanabaena galeata (Prokaryotes > Bacteria > Cyanobacteriota > Pseudanabaena)
Genes are placed on KEGG's reference pathway by orthology. The organism may not use every step.
Class: Metabolism > Carbohydrate metabolism

## Reactions
- UDP-glucose <=> UDP-glucuronate. UDP-glucose + H2O + 2 NAD+ <=> UDP-glucuronate + 2 NADH + 2 H+ (R00286, EC 1.1.1.22). Catalysed by UDPglucose 6-dehydrogenase: OA858_11745.
- D-Ribulose 5-phosphate <=> D-Xylulose 5-phosphate (R01529, EC 5.1.3.1). Catalysed by ribulose-phosphate 3-epimerase: rpe (OA858_11435).
- D-Ribulose <=> D-Ribulose 5-phosphate. ATP + D-Ribulose <=> ADP + D-Ribulose 5-phosphate (R01526, EC 2.7.1.47). Catalysed by D-ribulokinase: OA858_12105.

## Compounds on the reference map, across all species
Pyruvate; 2-Oxoglutarate; UDP-glucose; D-Glucose 1-phosphate; Glycerone phosphate; Glycerol; UDP-glucuronate; D-Xylose; D-Glucuronate; D-Ribulose 5-phosphate; 2-Dehydro-3-deoxy-D-gluconate; D-Arabinose; D-Xylulose 5-phosphate; L-Arabinose; Glycolaldehyde; D-Ribulose; D-Xylulose; L-Xylulose; D-Galacturonate; Xylitol; 2,5-Dioxopentanoate; Pectate; Ribitol; D-Lyxose; D-Xylonate; L-Ribulose; D-Mannonate; L-Arabitol; D-Tagaturonate; 3-Dehydro-L-gulonate; Pectin; CDP-ribitol; L-Gulonate; D-Altronate; D-Fructuronate; D-Ribitol 5-phosphate; L-Ribulose 5-phosphate; L-Lyxose; D-Arabitol; D-Xylonolactone; Digalacturonate; L-Glyceraldehyde; D-Xylono-1,4-lactone; beta-D-Glucuronoside; L-Xylulose 5-phosphate; 2-Dehydro-3-deoxy-D-xylonate; 5-Dehydro-4-deoxy-D-glucuronate; (4S)-4,6-Dihydroxy-2,5-dioxohexanoate; (4R,5S)-4,5,6-Trihydroxy-2,3-dioxohexanoate; D-Glucuronate 1-phosphate; L-Xylonate; L-Lyxonate; 4-(4-Deoxy-alpha-D-gluc-4-enuronosyl)-D-galacturonate; L-Xylulose 1-phosphate; 3-Dehydro-L-gulonate 6-phosphate; L-Galactonate; 2-Dehydro-3-deoxy-L-galactonate; D-Ribulose 1-phosphate; 4-Deoxy-L-threo-hex-4-enopyranuronate

## Related pathways
- Glycolysis / Gluconeogenesis; Citrate cycle (TCA cycle); Pentose phosphate pathway; Galactose metabolism; Ascorbate and aldarate metabolism; Starch and sucrose metabolism; Amino sugar and nucleotide sugar metabolism; Glycerolipid metabolism; Inositol phosphate metabolism; Riboflavin metabolism
